Glycerolipid metabolism in unclassified Fusobacterium (metagenomic species pangenome msp_0587)
Subsystem of Gut microbiome atlas model msp_0587, a genome-scale metabolic model of unclassified Fusobacterium (metagenomic species pangenome msp_0587). It holds 12 reactions.
The model file names no subsystems; reactions are grouped by the subsystem or pathway that their identifiers have in BiGG, VMH, KEGG or MetaCyc, so a group may be only a fragment of its pathway.

1. Glycerol:NAD+ oxidoreductase (rxn00762), EC 1.1.1.6
   NADH + H+ + Glycerone => NAD + Glycerol  (cytosol)

2. ATP:glycerol 3-phosphotransferase (rxn00615), EC 2.7.1.30
   ATP + Glycerol => ADP + Glycerol-3-phosphate  (cytosol)

3. acyl-CoA:sn-glycerol-3-phosphate 1-O-acyltransferase (rxn05901), EC 2.3.1.15
   Glycerol-3-phosphate + Acyl-CoA => CoA + 1-Acyl-sn-glycerol 3-phosphate  (cytosol)

4. 1-acylglycerol-3-phosphate O-acyltransferase (rxn06140), EC 2.3.1.51
   1-Acyl-sn-glycerol 3-phosphate + Acyl-CoA => CoA + 1,2-diacyl-sn-glycerol 3-phosphate  (cytosol)

5. Glycerol hydro-lyase (rxn00768), EC 4.2.1.30
   Glycerol => H2O + 3-Hydroxypropanal  (cytosol)

6. Glycerol:NAD+ oxidoreductase (rxn00763), EC 1.1.1.1, 1.1.1.2, 1.1.1.21, 1.1.1.72
   NADH + H+ + D-Glyceraldehyde => NAD + Glycerol  (cytosol)

7. Glycerol:NADP+ oxidoreductase (rxn00765), EC 1.1.1.1, 1.1.1.2, 1.1.1.21, 1.1.1.72
   NADPH + H+ + D-Glyceraldehyde => NADP + Glycerol  (cytosol)

8. D-Glyceraldehyde:NAD+ oxidoreductase (rxn01286), EC 1.2.1.3
   H2O + NAD + D-Glyceraldehyde => NADH + 2 H+ + Glycerate  (cytosol)

9. ATP:1,2-diacylglycerol 3-phosphotransferase (rxn06139), EC 2.7.1.107
   ATP + 1,2-Diacyl-sn-glycerol => ADP + 1,2-diacyl-sn-glycerol 3-phosphate  (cytosol)

10. 1,2-Diacyl-sn-glycerol acylhydrolase (rxn06217), EC 3.1.1.3, 3.1.1.79
   H2O + 1,2-Diacyl-sn-glycerol => Carboxylic acid + H+ + Glyceride  (cytosol)

11. Glycerol-ester acylhydrolase (rxn00983), EC 3.1.1.23, 3.1.1.79
   H2O + Glyceride => Carboxylic acid + H+ + Glycerol  (cytosol)

12. UDP-sulfoquinovose:diacylglycerol alpha-D-sulfoquinovosyltransferase (rxn07172), EC 2.4.1.-
   UDP-6-sulfoquinovose + 1,2-Diacyl-sn-glycerol <=> UDP + SQDG  (cytosol)